Gluconeogenesis in Candidatus Nitrosocosmicus oleophilus MY3

Genome GCF_000802205.1 (Nitrososphaerota); 3 of 6 orthologous groups present.

- PpsA, Phosphoenolpyruvate synthase/pyruvate phosphate dikinase (COG0574; EC 2.7.9.1;EC 2.7.9.2): NMY3_RS12725 (WP_196816222.1, 112 aa)
- PckA, Phosphoenolpyruvate carboxykinase, ATP-dependent (COG1866; EC 4.1.1.49): NMY3_RS14660 (WP_196816553.1, 520 aa)
- SuhB, Archaeal fructose-1,6-bisphosphatase (COG0483; EC 3.1.3.11): NMY3_RS15850 (WP_231100131.1, 266 aa)
Not found in this genome: PckG (COG1274), Fbp (COG0158), FbpC (COG3855)
